Pathway: Histidine metabolism - Shigella sonnei Ss046
KEGG pathway ssn00340
Organism: Shigella sonnei Ss046 (Prokaryotes > Bacteria > Enterobacteria > Shigella)
Projected from a reference pathway through KEGG orthologs, so not all of it need apply to this organism.
Class: Metabolism > Amino acid metabolism

Histidine biosynthesis, PRPP => histidine (module M00026, complete in this genome):
1) 5-Phospho-alpha-D-ribose 1-diphosphate <=> 1-(5-Phospho-D-ribosyl)-ATP. 1-(5-Phospho-D-ribosyl)-ATP + Diphosphate <=> ATP + 5-Phospho-alpha-D-ribose 1-diphosphate (R01071, EC 2.4.2.17). Catalysed by ATP phosphoribosyltransferase: hisG (SSON_2090).
2) 1-(5-Phospho-D-ribosyl)-ATP => Phosphoribosyl-AMP. 1-(5-Phospho-D-ribosyl)-ATP + H2O <=> Phosphoribosyl-AMP + Diphosphate (R04035, EC 3.6.1.31). Catalysed by phosphoribosyl-AMP cyclohydrolase / phosphoribosyl-ATP pyrophosphohydrolase: hisI (SSON_2097).
3) Phosphoribosyl-AMP => 5-(5-Phospho-D-ribosylaminoformimino)-1-(5-phosphoribosyl)-imidazole-4-carboxamide. Phosphoribosyl-AMP + H2O <=> 5-(5-Phospho-D-ribosylaminoformimino)-1-(5-phosphoribosyl)-imidazole-4-carboxamide (R04037, EC 3.5.4.19). Catalysed by phosphoribosyl-AMP cyclohydrolase / phosphoribosyl-ATP pyrophosphohydrolase: hisI.
4) 5-(5-Phospho-D-ribosylaminoformimino)-1-(5-phosphoribosyl)-imidazole-4-carboxamide <=> N-(5'-Phospho-D-1'-ribulosylformimino)-5-amino-1-(5''-phospho-D-ribosyl)-4-imidazolecarboxamide (R04640, EC 5.3.1.16). Catalysed by phosphoribosylformimino-5-aminoimidazole carboxamide ribotide isomerase: hisA (SSON_2095).
5) N-(5'-Phospho-D-1'-ribulosylformimino)-5-amino-1-(5''-phospho-D-ribosyl)-4-imidazolecarboxamide => D-erythro-1-(Imidazol-4-yl)glycerol 3-phosphate. N-(5'-Phospho-D-1'-ribulosylformimino)-5-amino-1-(5''-phospho-D-ribosyl)-4-imidazolecarboxamide + L-Glutamine <=> D-erythro-1-(Imidazol-4-yl)glycerol 3-phosphate + 1-(5'-Phosphoribosyl)-5-amino-4-imidazolecarboxamide + L-Glutamate (R04558, EC 4.3.2.10). Catalysed by imidazole glycerol-phosphate synthase subunit HisF: hisF (SSON_2096); imidazole glycerol-phosphate synthase subunit HisH: hisH (SSON_2094).
6) D-erythro-1-(Imidazol-4-yl)glycerol 3-phosphate => 3-(Imidazol-4-yl)-2-oxopropyl phosphate. D-erythro-1-(Imidazol-4-yl)glycerol 3-phosphate <=> 3-(Imidazol-4-yl)-2-oxopropyl phosphate + H2O (R03457, EC 4.2.1.19). Catalysed by imidazoleglycerol-phosphate dehydratase / histidinol-phosphatase: hisB (SSON_2093).
7) 3-(Imidazol-4-yl)-2-oxopropyl phosphate <=> L-Histidinol phosphate. L-Histidinol phosphate + 2-Oxoglutarate <=> 3-(Imidazol-4-yl)-2-oxopropyl phosphate + L-Glutamate (R03243, EC 2.6.1.9). Catalysed by histidinol-phosphate aminotransferase: hisC (SSON_2092).
8) L-Histidinol phosphate => L-Histidinol. L-Histidinol phosphate + H2O <=> L-Histidinol + Orthophosphate (R03013, EC 3.1.3.15). Catalysed by imidazoleglycerol-phosphate dehydratase / histidinol-phosphatase: hisB.
9) L-Histidinol => L-Histidinal. L-Histidinol + NAD+ <=> L-Histidinal + NADH + H+ (R03012, EC 1.1.1.23). Catalysed by histidinol dehydrogenase: hisD (SSON_2091).
10) L-Histidinal => L-Histidine. L-Histidinal + H2O + NAD+ <=> L-Histidine + NADH + H+ (R01163, EC 1.1.1.23). Catalysed by histidinol dehydrogenase: hisD.

Modules complete in this genome:
- Histidine biosynthesis, PRPP => histidine (M00026)
